A KEGG organism pathway
Organism: Echinicola strongylocentroti (Prokaryotes > Bacteria > Bacteroidota > Echinicola)
The steps and any description are KEGG's general ones. This genome's genes are matched to them by orthology.

## Reactions
Acetyl-CoA <=> Acetoacetyl-CoA. 2 Acetyl-CoA <=> CoA + Acetoacetyl-CoA (R00238, EC 2.3.1.9). Catalysed by acetyl-CoA C-acetyltransferase: DN752_01875.
(S)-3-Hydroxy-3-methylglutaryl-CoA => Acetoacetate + Acetyl-CoA. (S)-3-Hydroxy-3-methylglutaryl-CoA <=> Acetyl-CoA + Acetoacetate (R01360, EC 4.1.3.4). Catalysed by hydroxymethylglutaryl-CoA lyase: DN752_02630.
Acetoacetate <=> Acetoacetyl-CoA. Succinyl-CoA + Acetoacetate <=> Succinate + Acetoacetyl-CoA (R00410, EC 2.8.3.5). Catalysed by 3-oxoacid CoA-transferase subunit A: DN752_01780; 3-oxoacid CoA-transferase subunit B: DN752_01785.
Succinate <=> Fumarate. Quinone + Succinate <=> Hydroquinone + Fumarate (R02164, EC 1.3.5.1). Catalysed by succinate dehydrogenase flavoprotein subunit: DN752_20320; succinate dehydrogenase iron-sulfur subunit: DN752_20325; succinate dehydrogenase cytochrome b subunit: DN752_20315.
Pyruvate => (S)-2-Acetolactate. (S)-2-Acetolactate + CO2 <=> 2 Pyruvate (R00226, EC 2.2.1.6). Catalysed by acetolactate synthase I/II/III large subunit: ilvB (DN752_15925); acetolactate synthase I/III small subunit: DN752_15930.
(R)-Acetoin <=> (R,R)-Butane-2,3-diol. (R,R)-Butane-2,3-diol + NAD+ <=> (R)-Acetoin + NADH + H+ (R02946, EC 1.1.1.4). Catalysed by (R,R)-butanediol dehydrogenase / meso-butanediol dehydrogenase / diacetyl reductase: DN752_04955.
Diacetyl => (R)-Acetoin. (R)-Acetoin + NAD+ <=> Diacetyl + NADH + H+ (R02855, EC 1.1.1.303). Catalysed by (R,R)-butanediol dehydrogenase / meso-butanediol dehydrogenase / diacetyl reductase: DN752_04955.
Crotonoyl-CoA <=> (S)-3-Hydroxybutanoyl-CoA. (S)-3-Hydroxybutanoyl-CoA <=> Crotonoyl-CoA + H2O (R03026, EC 4.2.1.150). Catalysed by short-chain-enoyl-CoA hydratase: DN752_04015.
(S)-3-Hydroxybutanoyl-CoA <=> Acetoacetyl-CoA. (S)-3-Hydroxybutanoyl-CoA + NAD+ <=> Acetoacetyl-CoA + NADH + H+ (R01975, EC 1.1.1.35). Catalysed by 3-hydroxyacyl-CoA dehydrogenase: DN752_09105; 3-hydroxyacyl-CoA dehydrogenase: DN752_11825.
(S)-3-Hydroxybutanoyl-CoA <=> Acetoacetyl-CoA. (S)-3-Hydroxybutanoyl-CoA + NADP+ <=> Acetoacetyl-CoA + NADPH + H+ (R01976, EC 1.1.1.157). Catalysed by 3-hydroxybutyryl-CoA dehydrogenase: DN752_09105, DN752_23115.
meso-2,3-Butanediol <=> (S)-Acetoin. meso-2,3-Butanediol + NAD+ <=> (S)-Acetoin + NADH + H+ (R10504, EC 1.1.1.-). Catalysed by (R,R)-butanediol dehydrogenase / meso-butanediol dehydrogenase / diacetyl reductase: DN752_04955.

Name of this pathway: Butanoate metabolism - Echinicola strongylocentroti
KEGG pathway est00650
Class: Metabolism > Carbohydrate metabolism
